# Protein homeostasis > ubiquitin-proteasome system > ubiquitin-fold protein deconjugation > RUB deconjugation > COP9 signalosome complex > component CSN5

Organism: Vaccinium macrocarpon
Source: MapMan bin assignment (PLAZA 5.0)

Genes assigned to this bin (1):
- vmacro01979

Identifier: 19.2.3.3.1.5
Parent bin: Protein homeostasis > ubiquitin-proteasome system > ubiquitin-fold protein deconjugation > RUB deconjugation > COP9 signalosome complex
